# Vitamin B6 metabolism - Rhizobium rhododendri
KEGG pathway rrho00750
Organism: Rhizobium rhododendri (Prokaryotes > Bacteria > Alphaproteobacteria > Rhizobium)
Genes are placed on KEGG's reference pathway by orthology. The organism may not use every step.
Only part of this genome's gene assignments is listed here.
Class: Metabolism > Metabolism of cofactors and vitamins

## Pyridoxal phosphate biosynthesis, erythrose-4P => pyridoxal-P (module M00124, partly present)
1. D-Erythrose 4-phosphate <=> 4-Phospho-D-erythronate. Reaction R01825.
2. 4-Phospho-D-erythronate <=> 2-Oxo-3-hydroxy-4-phosphobutanoate. Reaction R04210.
3. 2-Oxo-3-hydroxy-4-phosphobutanoate <=> O-Phospho-4-hydroxy-L-threonine. O-Phospho-4-hydroxy-L-threonine + 2-Oxoglutarate <=> 2-Oxo-3-hydroxy-4-phosphobutanoate + L-Glutamate (R05085, EC 2.6.1.52). Catalysed by phosphoserine aminotransferase: PR018_23675.
4. O-Phospho-4-hydroxy-L-threonine => 2-Amino-3-oxo-4-phosphonooxybutyrate. O-Phospho-4-hydroxy-L-threonine + NAD+ <=> 2-Amino-3-oxo-4-phosphonooxybutyrate + NADH + H+ (R05681, EC 1.1.1.262). Catalysed by 4-hydroxythreonine-4-phosphate dehydrogenase: pdxA (PR018_04115).
5. 2-Amino-3-oxo-4-phosphonooxybutyrate => 3-Amino-2-oxopropyl phosphate. 2-Amino-3-oxo-4-phosphonooxybutyrate <=> 3-Amino-2-oxopropyl phosphate + CO2 (R07406, EC 1.1.1.262). Catalysed by 4-hydroxythreonine-4-phosphate dehydrogenase: pdxA.
6. 3-Amino-2-oxopropyl phosphate => Pyridoxine phosphate. 3-Amino-2-oxopropyl phosphate + 1-Deoxy-D-xylulose 5-phosphate <=> Pyridoxine phosphate + Orthophosphate + 2 H2O (R05838, EC 2.6.99.2). Catalysed by pyridoxine 5-phosphate synthase: PR018_08735.
7. Pyridoxine phosphate => Pyridoxal phosphate. Pyridoxine phosphate + Oxygen <=> Hydrogen peroxide + Pyridoxal phosphate (R00278, EC 1.4.3.5). Catalysed by pyridoxamine 5'-phosphate oxidase: pdxH (PR018_02240), PR018_20605.

## Further reactions
O-Phospho-4-hydroxy-L-threonine => 4-Hydroxy-L-threonine. O-Phospho-4-hydroxy-L-threonine + H2O <=> 4-Hydroxy-L-threonine + Orthophosphate (R05086, EC 4.2.3.1). Catalysed by threonine synthase: thrC (PR018_02375).
Pyridoxine <=> Pyridoxal. Pyridoxine + NADP+ <=> Pyridoxal + NADPH + H+ (R01708, EC 1.1.1.65). Catalysed by pyridoxine 4-dehydrogenase: PR018_00160, PR018_00445.
Pyridoxal => Pyridoxal phosphate. ATP + Pyridoxal <=> ADP + Pyridoxal phosphate (R00174, EC 2.7.1.35). Catalysed by pyridoxine kinase: pdxY (PR018_15485).
Pyridoxine <=> Pyridoxal. Pyridoxine + Oxygen <=> Pyridoxal + Hydrogen peroxide (R01711, EC 1.4.3.5). Catalysed by pyridoxamine 5'-phosphate oxidase: pdxH, PR018_20605.
Pyridoxine => Pyridoxine phosphate. ATP + Pyridoxine <=> ADP + Pyridoxine phosphate (R01909, EC 2.7.1.35). Catalysed by pyridoxine kinase: pdxY.
Pyridoxamine phosphate => Pyridoxal phosphate. Pyridoxamine phosphate + H2O + Oxygen <=> Pyridoxal phosphate + Ammonia + Hydrogen peroxide (R00277, EC 1.4.3.5). Catalysed by pyridoxamine 5'-phosphate oxidase: pdxH, PR018_20605.
Pyridoxamine <=> Pyridoxal. Pyridoxamine + H2O + Oxygen <=> Pyridoxal + Ammonia + Hydrogen peroxide (R01710, EC 1.4.3.5). Catalysed by pyridoxamine 5'-phosphate oxidase: pdxH, PR018_20605.
Pyridoxamine => Pyridoxamine phosphate. ATP + Pyridoxamine <=> ADP + Pyridoxamine phosphate (R02493, EC 2.7.1.35). Catalysed by pyridoxine kinase: pdxY.
